Phenylalanine metabolism - Pseudomonas nitroreducens
KEGG pathway pnt00360
Organism: Pseudomonas nitroreducens (Prokaryotes > Bacteria > other Gammaproteobacteria > Pseudomonas)
Derived from the reference map by orthology, which does not show that the pathway is active here.
Class: Metabolism > Amino acid metabolism

[Phenylacetate degradation, phenylaxetate => acetyl-CoA/succinyl-CoA (module M00878, partly present)]
(1) Phenylacetic acid => Phenylacetyl-CoA. ATP + Phenylacetic acid + CoA <=> AMP + Diphosphate + Phenylacetyl-CoA (R02539, EC 6.2.1.30). Catalysed by phenylacetate-CoA ligase: paaF (G5B91_17210).
(2) Phenylacetyl-CoA => 2-(1,2-Epoxy-1,2-dihydrophenyl)acetyl-CoA. Phenylacetyl-CoA + Oxygen + NADPH + H+ <=> 2-(1,2-Epoxy-1,2-dihydrophenyl)acetyl-CoA + H2O + NADP+ (R09838, EC 1.14.13.149). Catalysed by ring-1,2-phenylacetyl-CoA epoxidase subunit PaaA: paaA (G5B91_17220); ring-1,2-phenylacetyl-CoA epoxidase subunit PaaB: paaB (G5B91_17225); ring-1,2-phenylacetyl-CoA epoxidase subunit PaaC: paaC (G5B91_17230); ring-1,2-phenylacetyl-CoA epoxidase subunit PaaD: paaJ (G5B91_17235); ring-1,2-phenylacetyl-CoA epoxidase subunit PaaE: paaK (G5B91_17240).
(3) 2-(1,2-Epoxy-1,2-dihydrophenyl)acetyl-CoA <=> 2-Oxepin-2(3H)-ylideneacetyl-CoA (R09837, EC 5.3.3.18). Catalysed by 2-(1,2-epoxy-1,2-dihydrophenyl)acetyl-CoA isomerase: G5B91_17190, G5B91_32220.
(4) 2-Oxepin-2(3H)-ylideneacetyl-CoA => 3-Oxo-5,6-dehydrosuberyl-CoA semialdehyde. 2-Oxepin-2(3H)-ylideneacetyl-CoA + H2O <=> 3-Oxo-5,6-dehydrosuberyl-CoA semialdehyde (R09836, EC 3.3.2.12). Catalysed by oxepin-CoA hydrolase / 3-oxo-5,6-dehydrosuberyl-CoA semialdehyde dehydrogenase: paaZ (G5B91_17245).
(5) 3-Oxo-5,6-dehydrosuberyl-CoA semialdehyde => 3-Oxo-5,6-dehydrosuberyl-CoA. 3-Oxo-5,6-dehydrosuberyl-CoA semialdehyde + NADP+ + H2O <=> 3-Oxo-5,6-dehydrosuberyl-CoA + NADPH + H+ (R09820, EC 1.2.1.91). Catalysed by oxepin-CoA hydrolase / 3-oxo-5,6-dehydrosuberyl-CoA semialdehyde dehydrogenase: paaZ.
(6) 3-Oxo-5,6-dehydrosuberyl-CoA => 5-Carboxy-2-pentenoyl-CoA. 3-Oxo-5,6-dehydrosuberyl-CoA + CoA <=> 5-Carboxy-2-pentenoyl-CoA + Acetyl-CoA (R09839, EC 2.3.1.223). Catalysed by 2-(1,2-epoxy-1,2-dihydrophenyl)acetyl-CoA isomerase: G5B91_17190, G5B91_32220.
(7) 5-Carboxy-2-pentenoyl-CoA => (3S)-3-Hydroxyadipyl-CoA. 5-Carboxy-2-pentenoyl-CoA + H2O <=> (3S)-3-Hydroxyadipyl-CoA (R06942, EC 4.2.1.17). Catalysed by enoyl-CoA hydratase: G5B91_15675, G5B91_17185.
(8) (3S)-3-Hydroxyadipyl-CoA => 3-Oxoadipyl-CoA. (3S)-3-Hydroxyadipyl-CoA + NAD+ <=> 3-Oxoadipyl-CoA + NADH + H+ (R06941, EC 1.1.1.157). Catalysed by 3-hydroxybutyryl-CoA dehydrogenase: G5B91_00340, G5B91_15680, paaC (G5B91_17195).
(9) 3-Oxoadipyl-CoA => Succinyl-CoA. Reaction R00829. No gene is listed for this step.

[Further reactions]
  trans-Cinnamate => cis-3-(3-Carboxyethenyl)-3,5-cyclohexadiene-1,2-diol. trans-Cinnamate + Oxygen + NADH + H+ <=> cis-3-(3-Carboxyethenyl)-3,5-cyclohexadiene-1,2-diol + NAD+ (R06783, EC 1.14.12.19). Catalysed by 3-phenylpropionate/trans-cinnamate dioxygenase ferredoxin reductase component: G5B91_07475, G5B91_27670; 3-phenylpropionate/trans-cinnamate dioxygenase ferredoxin component: G5B91_14700.
  2-Hydroxy-2,4-pentadienoate => 4-Hydroxy-2-oxopentanoate. 2-Hydroxy-2,4-pentadienoate + H2O <=> 4-Hydroxy-2-oxopentanoate (R02601, EC 4.2.1.80). Catalysed by 2-keto-4-pentenoate hydratase: G5B91_10095.
  4-Hydroxy-2-oxopentanoate => Acetaldehyde. Acetaldehyde + Pyruvate <=> 4-Hydroxy-2-oxopentanoate (R00750, EC 4.1.3.39). Catalysed by 4-hydroxy 2-oxovalerate aldolase: dmpG (G5B91_07435).
  Acetaldehyde <=> Acetyl-CoA. Acetaldehyde + CoA + NAD+ <=> Acetyl-CoA + NADH + H+ (R00228, EC 1.2.1.10). Catalysed by acetaldehyde dehydrogenase: G5B91_07430.
  Phenylpropanoate => cis-3-(Carboxy-ethyl)-3,5-cyclo-hexadiene-1,2-diol. Phenylpropanoate + Oxygen + NADH + H+ <=> cis-3-(Carboxy-ethyl)-3,5-cyclo-hexadiene-1,2-diol + NAD+ (R06782, EC 1.14.12.19). Catalysed by 3-phenylpropionate/trans-cinnamate dioxygenase ferredoxin reductase component: G5B91_07475, G5B91_27670; 3-phenylpropionate/trans-cinnamate dioxygenase ferredoxin component: G5B91_14700.
  Phenylacetyl-CoA => Phenylacetic acid. Phenylacetyl-CoA + H2O <=> Phenylacetic acid + CoA (R09840, EC 3.1.2.-). Catalysed by acyl-CoA thioesterase: paaI (G5B91_17200).
  Phenylpyruvate <=> L-Phenylalanine. L-Phenylalanine + 2-Oxoglutarate <=> Phenylpyruvate + L-Glutamate (R00694, EC 2.6.1.1, 2.6.1.57, 2.6.1.9). Catalysed by aspartate aminotransferase: G5B91_09810; histidinol-phosphate aminotransferase: G5B91_05915, G5B91_23485; aromatic-amino-acid transaminase: G5B91_22630.
  D-Phenylalanine => Phenylpyruvate. D-Phenylalanine + H2O + Quinone <=> Phenylpyruvate + Ammonia + Hydroquinone (R01374, EC 1.4.5.1). Catalysed by D-amino-acid dehydrogenase: G5B91_30140, G5B91_31335.
  Phenylpyruvate => 2-Hydroxyphenylacetate. Phenylpyruvate + Oxygen <=> 2-Hydroxyphenylacetate + CO2 (R01372, EC 1.13.11.27). Catalysed by 4-hydroxyphenylpyruvate dioxygenase: hppD (G5B91_09990).
  Phenylacetaldehyde <=> Phenylacetic acid. Phenylacetaldehyde + NAD+ + H2O <=> Phenylacetic acid + NADH + H+ (R02536, EC 1.2.1.39). Catalysed by phenylacetaldehyde dehydrogenase: G5B91_13175, G5B91_17160.
  2-Phenylacetamide => Phenylacetic acid. 2-Phenylacetamide + H2O <=> Phenylacetic acid + Ammonia (R02540, EC 3.5.1.4). Catalysed by amidase: G5B91_00860, G5B91_01925, G5B91_13160, G5B91_14520.
  L-Phenylalanine => N-Acetyl-L-phenylalanine. Acetyl-CoA + L-Phenylalanine <=> CoA + N-Acetyl-L-phenylalanine (R00693, EC 2.3.1.53). Catalysed by L-phenylalanine/L-methionine N-acetyltransferase: G5B91_09615.
  L-Phenylalanine => 2-Phenylacetamide. L-Phenylalanine + Oxygen <=> 2-Phenylacetamide + CO2 (R00698, EC 1.11.1.21). Catalysed by catalase-peroxidase: katG (G5B91_15280).
  Phenethylamine <=> Phenylacetaldehyde. Phenethylamine + Oxygen + H2O <=> Phenylacetaldehyde + Ammonia + Hydrogen peroxide (R02613, EC 1.4.3.4). Catalysed by monoamine oxidase: G5B91_02480, G5B91_27770.
  L-Phenylalanine => L-Tyrosine. Tetrahydrobiopterin + L-Phenylalanine + Oxygen <=> Dihydrobiopterin + L-Tyrosine + H2O (R01795, EC 1.14.16.1). Catalysed by phenylalanine-4-hydroxylase: G5B91_09820.
